Organism: Tabrizicola piscis. Proteins placed by automatic annotation (unreviewed entries).

Sub-pathway: dimethylallyl diphosphate from (2E)-4-hydroxy-3-methylbutenyl diphosphate
Step 1 of 1: 4-hydroxy-3-methylbut-2-enyl diphosphate reductase (EC 1.17.7.4). Genes: ispH (EI545_08365, A0A3S8U5G6)
  dimethylallyl diphosphate + 2 oxidized [2Fe-2S]-[ferredoxin] + H2O = (2E)-4-hydroxy-3-methylbut-2-enyl diphosphate + 2 reduced [2Fe-2S]-[ferredoxin] + 2 H(+) [RHEA:24825]
  isopentenyl diphosphate + 2 oxidized [2Fe-2S]-[ferredoxin] + H2O = (2E)-4-hydroxy-3-methylbut-2-enyl diphosphate + 2 reduced [2Fe-2S]-[ferredoxin] + 2 H(+) [RHEA:24488]

Sub-pathway: dimethylallyl diphosphate from isopentenyl diphosphate
Step 1 of 1: isopentenyl-diphosphate Delta-isomerase (EC 5.3.3.2). Genes: idi (EI545_18880, A0A3S8UAE5)
  isopentenyl diphosphate = dimethylallyl diphosphate [RHEA:23284]

Pathway: dimethylallyl diphosphate biosynthesis (isoprenoid biosynthesis) in Tabrizicola piscis.
